Terpenoid backbone biosynthesis - Linepithema humile (Argentine ant)
KEGG pathway lhu00900
Organism: Linepithema humile (Argentine ant) (Eukaryotes > Animals > Insects > Hymenoptera)
Genes are placed on KEGG's reference pathway by orthology. The organism may not use every step.
Class: Metabolism > Metabolism of terpenoids and polyketides

C5 isoprenoid biosynthesis, mevalonate pathway (module M00095, complete in this genome)
1) Acetyl-CoA <=> Acetoacetyl-CoA. 2 Acetyl-CoA <=> CoA + Acetoacetyl-CoA (R00238, EC 2.3.1.9). Catalysed by acetyl-CoA C-acetyltransferase: 105669059, 105669062, Acat1 (105676078).
2) Acetoacetyl-CoA + Acetyl-CoA => (S)-3-Hydroxy-3-methylglutaryl-CoA. (S)-3-Hydroxy-3-methylglutaryl-CoA + CoA <=> Acetyl-CoA + H2O + Acetoacetyl-CoA (R01978, EC 2.3.3.10). Catalysed by hydroxymethylglutaryl-CoA synthase: Hmgs (105677162).
3) (S)-3-Hydroxy-3-methylglutaryl-CoA => (R)-Mevalonate. (R)-Mevalonate + CoA + 2 NADP+ <=> (S)-3-Hydroxy-3-methylglutaryl-CoA + 2 NADPH + 2 H+ (R02082, EC 1.1.1.34). Catalysed by hydroxymethylglutaryl-CoA reductase (NADPH): Hmgcr (105667949).
4) (R)-Mevalonate => (R)-5-Phosphomevalonate. ATP + (R)-Mevalonate <=> ADP + (R)-5-Phosphomevalonate (R02245, EC 2.7.1.36). Catalysed by mevalonate kinase: Mvk (105678273).
5) (R)-5-Phosphomevalonate => (R)-5-Diphosphomevalonate. ATP + (R)-5-Phosphomevalonate <=> ADP + (R)-5-Diphosphomevalonate (R03245, EC 2.7.4.2). Catalysed by phosphomevalonate kinase: Pmvk (105671076).
6) (R)-5-Diphosphomevalonate => Isopentenyl diphosphate. ATP + (R)-5-Diphosphomevalonate <=> ADP + Orthophosphate + Isopentenyl diphosphate + CO2 (R01121, EC 4.1.1.33). Catalysed by diphosphomevalonate decarboxylase: Mvd (105675605).
7) Isopentenyl diphosphate <=> Dimethylallyl diphosphate (R01123, EC 5.3.3.2). Catalysed by isopentenyl-diphosphate Delta-isomerase: Idi (105675073).

C10-C20 isoprenoid biosynthesis, non-plant eukaryotes (module M00367, complete in this genome)
1) Dimethylallyl diphosphate + Isopentenyl diphosphate => Geranyl diphosphate. Dimethylallyl diphosphate + Isopentenyl diphosphate <=> Diphosphate + Geranyl diphosphate (R01658, EC 2.5.1.1). Catalysed by farnesyl diphosphate synthase: Fpps (105678756); geranylgeranyl diphosphate synthase, type III: qm (105673230).
2) Geranyl diphosphate + Isopentenyl diphosphate => trans,trans-Farnesyl diphosphate. Geranyl diphosphate + Isopentenyl diphosphate <=> Diphosphate + trans,trans-Farnesyl diphosphate (R02003, EC 2.5.1.10). Catalysed by farnesyl diphosphate synthase: Fpps; geranylgeranyl diphosphate synthase, type III: qm.
3) trans,trans-Farnesyl diphosphate + Isopentenyl diphosphate => Geranylgeranyl diphosphate. trans,trans-Farnesyl diphosphate + Isopentenyl diphosphate <=> Diphosphate + Geranylgeranyl diphosphate (R02061, EC 2.5.1.29). Catalysed by geranylgeranyl diphosphate synthase, type III: qm.

Further reactions
  trans,trans-Farnesyl diphosphate => ditrans,polycis-Polyprenyl diphosphate. trans,trans-Farnesyl diphosphate + n Isopentenyl diphosphate <=> ditrans,polycis-Polyprenyl diphosphate + n Diphosphate (R05556, EC 2.5.1.87). Catalysed by ditrans,polycis-polyprenyl diphosphate synthase: Dhdds (105679126); dehydrodolichyl diphosphate syntase complex subunit NUS1: Tango14 (105670318).
  (2E,6E)-Farnesol <=> 2-trans,6-trans-Farnesal. (2E,6E)-Farnesol + NADP+ <=> 2-trans,6-trans-Farnesal + NADPH + H+ (R03264, EC 1.1.1.216). Catalysed by NADP+-dependent farnesol dehydrogenase: 105673536, 136996858.
  trans,trans-Farnesyl diphosphate => all-trans-Decaprenyl diphosphate. trans,trans-Farnesyl diphosphate + 7 Isopentenyl diphosphate <=> all-trans-Decaprenyl diphosphate + 7 Diphosphate (R09249, EC 2.5.1.91). Catalysed by decaprenyl-diphosphate synthase subunit 1: qless (105668347); decaprenyl-diphosphate synthase subunit 2: 105669352, Pdss2 (105676235), 105679928.
  trans,trans-Farnesyl diphosphate => S-Farnesyl protein. trans,trans-Farnesyl diphosphate + Protein-cysteine <=> S-Farnesyl protein + Diphosphate (R09844, EC 2.5.1.58). Catalysed by protein farnesyltransferase subunit beta: Fntb (105671601); protein farnesyltransferase/geranylgeranyltransferase type-1 subunit alpha: Fnta (105676870).
  S-Farnesyl protein => Protein C-terminal S-farnesyl-L-cysteine. S-Farnesyl protein + H2O <=> Protein C-terminal S-farnesyl-L-cysteine + Peptide (R09845, EC 3.4.24.84). Catalysed by STE24 endopeptidase: 105675047; intramembrane prenyl-peptidase: Sras (105670725).
  Protein C-terminal S-farnesyl-L-cysteine => Protein C-terminal S-farnesyl-L-cysteine methyl ester. S-Adenosyl-L-methionine + Protein C-terminal S-farnesyl-L-cysteine <=> S-Adenosyl-L-homocysteine + Protein C-terminal S-farnesyl-L-cysteine methyl ester (R04496, EC 2.1.1.100). Catalysed by protein-S-isoprenylcysteine O-methyltransferase: ste14 (105671850).
  Farnesylcysteine => 2-trans,6-trans-Farnesal. Farnesylcysteine + Oxygen + H2O <=> 2-trans,6-trans-Farnesal + L-Cysteine + Hydrogen peroxide (R09562, EC 1.8.3.5, 1.8.3.6). Catalysed by prenylcysteine oxidase / farnesylcysteine lyase: 105678694.

Modules complete in this genome
  C10-C20 isoprenoid biosynthesis, non-plant eukaryotes (M00367)
  C5 isoprenoid biosynthesis, mevalonate pathway (M00095)
